Organism: Carica papaya
Source: PapayaCyc enzyme list, placed on PMN pathways by enzyme name (computationally predicted pathway/genome database)

Steps:
1. prenyl diphosphate + 3-methylbut-3-en-1-yl diphosphate => geranyl diphosphate + diphosphate (EC 2.5.1.1)
   enzyme: geranyl diphosphate synthase, encoded by EVM.TU.SUPERCONTIG_27.210, evm.TU.contig_47384, EVM.TU.SUPERCONTIG_17.47, EVM.TU.SUPERCONTIG_20.129
2. geranyl diphosphate + H2O => (3S)-linalool + diphosphate (EC 4.2.3.25)
   no enzyme is linked to this step in the database

Genes (4): EVM.TU.SUPERCONTIG_27.210, evm.TU.contig_47384, EVM.TU.SUPERCONTIG_17.47, EVM.TU.SUPERCONTIG_20.129

Pathway name: (3S)-linalool biosynthesis

Identifier: PWY-7141
Synonyms: (S)-linalool biosynthesis; S-(+)-linalool biosynthesis
Pathway class: Aroma Compound Biosynthesis; Linalool Biosynthesis
Linked pathways: prenyl diphosphate -> mevalonate pathway I
Expected taxonomic range: Eukaryota
Expected taxonomic range: Eukaryota
References: PMID 15031409, 17440821, 15668008, 21488169, 11848932, 7864636, 20675444

Summary (from the reference record of this pathway):
General Background Linalool (3,7-dimethyl-1,6-octadien-3-ol), also spelt linaloöl) is an acyclic monoterpene alcohol with a pleasant fragrance associated with a diverse array of plants [PMID 7522061]. It is found in lavender, bergamot, jasmine, basil, rosemary, sage, star-anise, cinnamon, clove, nutmeg, coriander, cardamom, ginger, black pepper and mandarin, and is one of the three terpene compounds principally responsible for Muscat aroma. Linalool is a primary compound in floral scent research. Both enantiomeric forms, (3R)-linalool and (3S)-linalool, occur in nature. Linalool is involved as an attractant in plant interactions with pollinators, herbivores and parasitoids. It has also been shown to be induced by artificial wounding and by jasmonic acid [PMID 17440821]. The de novo synthesis of linalool has been demonstrated in floral tissues [PMID 17440821], barks and roots. Junipers, dicots and monocots emit linalool along with other monoterpenoids. Even though fungi typically do not produce monoterpenes, the de novo synthesis of linalool was demonstrate in some fungi, including the wine yeast strain, Saccharomyces cerevisiae M522, in the absence of grape derived precursors [PMID 15668008]. Recently, it has been demonstrated that linalool is a potent precursor for an advanced biofuel. It can be chemically converted to 1-methyl-cyclopent-2-enol and isobutylene. Dehydration of the alcohol gives rise to methylcyclopentadiene dimers which can be converted into a high density fuel [PMID 21488169]. About this Pathway This pathway naturally occurs in the plant Clarkia breweri, which produces a variety of terpenoids, with (3S)-linalool being a predominant one. GPP synthase (GPPS) catalyzes the synthesis of the C10 monoterpene geranyl diphosphate (GPP) from the C5 compounds isopentenyl diphosphate and dimethylallyl diphosphate [PMID 11848932]. A cDNA encoding the small subunit of the enzyme was isolated from Clarkia breweri and shown to have 45% amino acid sequence identity to the Mentha x piperita GPPS small subunit (GPPS.SSU) [PMID 15031409]. When the Clarkia breweri small subunit was coexpressed with the large subunit of GPPS from Mentha x piperita, it demonstrated geranyl diphosphate synthase activity in vitro [PMID 15031409]. The gene encoding the large subunit of the enzyme has not yet been isolated from Clarkia breweri. (3S)-linalool is produced in a single step from geranylpyrophosphate (GPP) by the monomeric enzyme EC 4.2.3.25, S-linalool synthase (LIS) [PMID 7864636]. LIS activity is detected only in floral tissues of the plant. The pathway was engineered in Saccharomyces cerevisiae to promote the production of (3S)-linalool for commercial purposes. The HMG genes were mutated in Saccharomyces cerevisiae to increase flux through the mevalonate pathway, giving rise to a higher yield of the precursor geranyl diphosphate. The Clarkia breweri Lis gene was simultaneously introduced to produce (S)-linalool synthase which led to enhanced synthesis of (3S)-linalool in yeast [PMID 20675444].
